pentose phosphate pathway (oxidative branch) I

Organism: Solanum pennellii
Source: SpennelliiCyc enzyme list, placed on PMN pathways by enzyme name (computationally predicted pathway/genome database)

Identifier: OXIDATIVEPENT-PWY
Pathway class: Pentose Phosphate Pathways
Part of: pentose phosphate pathway
Linked pathways: D-ribulose 5-phosphate -> pentose phosphate pathway (non-oxidative branch); D-gluconate 6-phosphate -> Entner-Doudoroff shunt
Evidence in the reference record: experimental

Summary (from the reference record of this pathway):
General Information: The pentose phosphate pathway is an alternative way of oxidizing glucose. This oxidation is coupled with NADPH synthesis. The pathway has two primary reaction sequences: the pentose phosphate pathway (oxidative branch) I and the pentose phosphate pathway (non-oxidative branch). In the former (the branch represented here), β-D-glucose 6-phosphate is oxidized to D-ribulose 5-phosphate; this step is the source of reducing equivalents for biosynthesis reactions in the shape of NADPH. The subsequent non-oxidative portion represents a series of transaldolase and transketolase reactions, in which D-ribulose 5-phosphate is converted into β-D-fructofuranose 6-phosphate and D-glyceraldehyde 3-phosphate. As a result this pathway is a source of reducing power and is also important for the conversion of hexoses to pentoses. This pathway is usually understood to be cytosolic. However, it was shown in spinach that the complete set of pentose phosphate pathway enzymes could be found in the chloroplasts of leaf cells, whereas only enzymes covering the first two steps of the pathway could be found in the cytosol [PMID 12228497].

Reactions in order:
1. D-glucopyranose 6-phosphate + NADP+ => 6-phospho D-glucono-1,5-lactone + NADPH + H+ (EC 1.1.1.49; GLU6PDEHYDROG-RXN)
   enzyme: NADP+-dependent glucose-6-phosphate dehydrogenase, encoded by Sopen01g044420, Sopen07g024070, Sopen02g038470, Sopen05g011980
2. 6-phospho D-glucono-1,5-lactone + H2O => H+ + D-gluconate 6-phosphate (EC 3.1.1.31; 6PGLUCONOLACT-RXN)
   enzyme: 6-phosphogluconolactonase, encoded by Sopen07g034450, Sopen03g022340, Sopen01g005860, Sopen05g006900, Sopen06g018270
3. D-gluconate 6-phosphate + NADP+ => D-ribulose 5-phosphate + CO2 + NADPH (EC 1.1.1.44; RXN-9952)
   enzyme: 6-phosphogluconate dehydrogenase, decarboxylating, encoded by Sopen12g028630, Sopen04g001170, Sopen05g006030

Genes (12): Sopen01g044420, Sopen07g024070, Sopen02g038470, Sopen05g011980, Sopen07g034450, Sopen03g022340, Sopen01g005860, Sopen05g006900, Sopen06g018270, Sopen12g028630, Sopen04g001170, Sopen05g006030
